# Protein homeostasis > proteolysis > protease inhibitor activities

Organism: Utricularia gibba
Source: MapMan bin assignment (PLAZA 5.0)

Protein homeostasis > proteolysis > protease inhibitor activities > Serpin protease inhibitor (2):
- unitig_26.g9821
- unitig_26.g9822

Protein homeostasis > proteolysis > protease inhibitor activities > Cystatin protease inhibitor (8):
unitig_21.g20678, unitig_747.g21626, unitig_747.g21663, unitig_32.g11374, unitig_64.g29767, unitig_747.g21627, unitig_62.g23871, unitig_749.g14102

Identifier: 19.4.6
Parent bin: Protein homeostasis > proteolysis
Child terms with annotated genes: Protein homeostasis > proteolysis > protease inhibitor activities > Serpin protease inhibitor (2); Protein homeostasis > proteolysis > protease inhibitor activities > Cystatin protease inhibitor (8)
